Development of root hair

Organism: Erythranthe guttata
Source: Plant Reactome R-MGU-9639861; GO: root hair cell development (GO:0080147)

Inferred computationally, by protein orthology, from the curated rice pathway; names of forms and residue numbers follow that pathway's proteins.

Part of: Root structure development

Steps (the source gives no order):

Step 1. Expression of XXT1
Outputs: Homologues of XXT1
Location: cell wall
Where:
  Homologues of XXT1 = any of Migut.L01244.1, Migut.I00212.1, Migut.D01760.1

Step 2. Expression of CSLD1
Outputs: Homologues of CSLD3 - cellulose synthase-like protein D3 (LOC_OS08G25710.1)
Location: plasma membrane
Where:
  Homologues of CSLD3 - cellulose synthase-like protein D3 (LOC_OS08G25710.1) = any of Migut.F00941.1, Migut.E00738.1, Migut.F00094.1

Step 3. Expression of FH1
Outputs: Homologues of FH1
Location: plasma membrane
Where:
  Homologues of FH1 = any of Migut.I00217.1, Migut.L00208.1, Migut.O00190.1, Migut.A00336.1, Migut.L00328.1

Step 4. Expression of AUX1
Outputs: Homologues of AUX1
Location: plasma membrane
Where:
  Homologues of AUX1 = any of Migut.O00906.1, Migut.J00188.1, Migut.J00185.1

Step 5. Expression of NOX3
Outputs: Homologues of NOX3
Location: plasma membrane
Where:
  Homologues of NOX3 = any of Migut.N02643.1, Migut.N02642.1

Step 6. Expression of ABIL2
Outputs: Homologues of PP2C-like
Location: cytosol
Where:
  Homologues of PP2C-like = any of Migut.D00949.1, Migut.L01527.1, Migut.A00106.1, Migut.J00562.1, Migut.I01053.1

Step 7. Expression of SAPK10
Outputs: Homologues of SnRK2-like
Location: cytosol
Where:
  Homologues of SnRK2-like = any of Migut.B00305.1, Migut.H00468.1

Members (23): Migut.A00106.1, Migut.A00336.1, Migut.B00305.1, Migut.D00949.1, Migut.D01760.1, Migut.E00738.1, Migut.F00094.1, Migut.F00941.1, Migut.H00468.1, Migut.I00212.1, Migut.I00217.1, Migut.I01053.1, Migut.J00185.1, Migut.J00188.1, Migut.J00562.1, Migut.L00208.1, Migut.L00328.1, Migut.L01244.1, Migut.L01527.1, Migut.N02642.1, Migut.N02643.1, Migut.O00190.1, Migut.O00906.1